Organism: Acer truncatum
Source: MapMan bin assignment (PLAZA 5.0)

Genes assigned to this bin (1):
- Atru.chr3.3643

MapMan bin: Coenzyme metabolism > pyridoxalphosphate biosynthesis > pyridoxal 5'-phosphate synthase complex > glutaminase component
Identifier: 7.7.1.2
Parent bin: Coenzyme metabolism > pyridoxalphosphate biosynthesis > pyridoxal 5'-phosphate synthase complex
